AGORA2 Eubacterium pyruvativorans KHPC4: Butanoate metabolism
Organism: Eubacterium pyruvativorans KHPC4
3 reactions and 12 genes.

- crotonoyl-CoA(4-) + H+ + NADH ⇌ Butanoyl-CoA + NAD+ in the cytosol. acyl-CoA dehydrogenase (butanoyl-CoA) (EC 1.3.8.1), encoded by BM268_RS04380 or BM268_RS00130.
- (R)-Acetoin + CoA + NAD+ ⇌ Acetaldehyde + Acetyl-CoA + H+ + NADH in the cytosol. acetoin dehydrogenase complex (EC 2.3.1.190), encoded by (BM268_RS04535 or BM268_RS08235 or BM268_RS04490) and unknown gene and (BM268_RS04520 or BM268_RS08215 or BM268_RS04475) and (BM268_RS04480 or BM268_RS08220).
- Acetoacetyl-CoA + H+ + NADPH ⇌ (S)-3-hydroxybutanoyl-CoA(4-) + NADP+ in the cytosol. acetoacetyl-CoA reductase (EC 1.1.1.36), encoded by BM268_RS04375 or BM268_RS02250.